Gut microbiome atlas model msp_1150: Pyruvate metabolism
Organism: unclassified Ruminococcaceae (metagenomic species pangenome msp_1150)
9 reactions.
The model file names no subsystems; reactions are grouped by the subsystem or pathway that their identifiers have in BiGG, VMH, KEGG or MetaCyc, so a group may be only a fragment of its pathway.

reaction | equation | compartment | EC | gene rule | PMID
rxn00151: ATP:pyruvate,orthophosphate phosphotransferase | PPi + AMP + Phosphoenolpyruvate => ATP + Phosphate + Pyruvate + H+ | cytosol | 2.7.9.1 | - | -
rxn00157: Acetyl-CoA:formate C-acetyltransferase | CoA + Pyruvate => Acetyl-CoA + Formate | cytosol | 2.3.1.54 | - | -
rxn00159: (S)-Malate:NADP+ oxidoreductase(oxaloacetate-decarboxylating) | NAD + L-Malate <=> NADH + CO2 + Pyruvate | cytosol | 1.1.1.38, 1.1.1.39, 1.1.1.40, 4.1.1.3 | - | -
rxn00161: (S)-Malate:NADP+ oxidoreductase(oxaloacetate-decarboxylating) | NADP + L-Malate <=> NADPH + CO2 + Pyruvate | cytosol | 1.1.1.38, 1.1.1.39, 1.1.1.40, 4.1.1.3 | - | -
rxn00500: (R)-Lactate:NAD+ oxidoreductase | NADH + Pyruvate + H+ => NAD + D-Lactate | cytosol | 1.1.1.28 | - | -
rxn00162: Oxaloacetate carboxy-lyase | Oxaloacetate + H+ => CO2 + Pyruvate | cytosol | 4.1.1.3 | - | -
rxn01274: S-(2-Hydroxyacyl)glutathione hydrolase | H2O + (R)-S-Lactoylglutathione => GSH + H+ + D-Lactate | cytosol | 3.1.2.6 | - | -
rxn01667: NTP:pyruvate O2-phosphotransferase | Phosphoenolpyruvate + NDP => Pyruvate + NTP | cytosol | 2.7.1.40 | - | -
rxn01834: (R)-S-Lactoylglutathione methylglyoxal-lyase (isomerizing) | (R)-S-Lactoylglutathione => GSH + 2-Oxopropanal | cytosol | 4.4.1.5 | - | -